# SNARE interactions in vesicular transport - Pimephales promelas (fathead minnow)
KEGG pathway pprm04130
Organism: Pimephales promelas (fathead minnow) (Eukaryotes > Animals > Fishes > Cypriniformes)
Derived from the reference map by orthology, which does not show that the pathway is active here.
Class: Genetic Information Processing > Folding, sorting and degradation

Interactions and regulation (reference wiring, genes placed by orthology)
Key: -> activation, -| inhibition, => induced expression, =| repressed expression, --- binding, -+- dissociation, ..> indirect effect, -/- lost interaction, ... state change.
vamp1b group (vamp1b, vamp1a, vamp2, vamp3) -> the complex of 120481252 [SNAP23]/120481500 [SNAP23] + stx1a group (stx1a, stx3b, stx1b, stx2b, stx2a, stx3a, stx4)
vamp4 -> the complex of 120481252 [SNAP23]/120481500 [SNAP23] + stx1a group
vamp4 -> the complex of stx16 + stx6 + vti1a/vti1b
ykt6 -> the complex of vti1a/vti1b + stx8 + stx7l/120460210 [STX7]
bet1l/bet1 -> the complex of sec22ba/sec22bb + gosr2 + stx5a/stx5al
sec22ba/sec22bb -> the complex of bnip1b + use1 + stx18

Genes
stx1a (120464565): syntaxin-1A isoform X1 [K04560]
stx3b (120460616): syntaxin-3a isoform X1 [K08486]
stx1b (120485598): syntaxin-1B [K08486]
stx2b (120485618): syntaxin-2 isoform X1 [K08486]
stx2a (120490850): syntaxin 2a [K08486]
stx3a (120491958): syntaxin-3 [K08486]
stx11a (120486029): syntaxin-11a [K08487]
stx19 (120487355): syntaxin-19 [K08487]
stx11b.1 (120494165): syntaxin-11b.1 [K08487]
stx11b.2 (120494167): syntaxin-11b.2 [K08487]
120460210: LOW QUALITY PROTEIN: syntaxin-7-like [K08488]
stx7l (120460340): syntaxin-7-like isoform X1 [K08488]
stx16 (120493919): syntaxin-16 isoform X1 [K08489]
stx5a (120461000): syntaxin-5a [K08490]
stx5al (120494700): syntaxin 5A, like isoform X1 [K08490]
120484612: syntaxin-17-like [K08491]
stx17 (120484803): syntaxin-17 [K08491]
stx18 (120465258): syntaxin-18 [K08492]
vti1a (120474617): vesicle transport through interaction with t-SNAREs homolog 1A isoform X1 [K08493]
vti1b (120479318): vesicle transport through interaction with t-SNAREs homolog 1B [K08493]
gosr1 (120478771): Golgi SNAP receptor complex member 1 [K08495]
gosr2 (120490031): Golgi SNAP receptor complex member 2 [K08496]
bnip1b (120490800): vesicle transport protein SEC20 [K08497]
stx6 (120486198): syntaxin-6 [K08498]
stx8 (120493101): syntaxin-8 isoform X1 [K08501]
bet1l (120475366): BET1-like protein [K08504]
bet1 (120485080): BET1 homolog [K08504]
use1 (120486313): vesicle transport protein USE1 [K08507]
120481252: synaptosomal-associated protein 23-like isoform X1 [K08508]
120481500: synaptosomal-associated protein 23-like [K08508]
snap29 (120490253): synaptosomal-associated protein 29 [K08509]
vamp1b (120488665): vesicle-associated membrane protein 2 [K08510]
vamp8 (120470259): vesicle-associated membrane protein 8 [K08512]
si:ch73-234b20.5 (120481760): vesicle-associated membrane protein 8 [K08512]
vamp4 (120493711): vesicle-associated membrane protein 4 isoform X1 [K08513]
vamp5 (120470193): vesicle-associated membrane protein 5 [K08514]
vamp7 (120494857): vesicle-associated membrane protein 7 [K08515]
ykt6 (120483235): synaptobrevin homolog YKT6 isoform X1 [K08516]
sec22ba (120482331): vesicle-trafficking protein SEC22b-A [K08517]
sec22bb (120482621): vesicle-trafficking protein SEC22b-B isoform X1 [K08517]
stx4 (120464001): syntaxin-4 [K13502]
vamp1a (120463243): vesicle-associated membrane protein 1 [K13504]
vamp2 (120482731): vesicle-associated membrane protein 2 [K13504]
vamp3 (120480664): vesicle-associated membrane protein 3 [K13505]
